A KEGG organism pathway
Organism: Luteibacter aegosomatissinici (Prokaryotes > Bacteria > other Gammaproteobacteria > Luteibacter)
The steps and any description are KEGG's general ones. This genome's genes are matched to them by orthology.
Only part of this genome's gene assignments is listed here.

Reactions
  Propenoyl-CoA <=> 3-Hydroxypropionyl-CoA. 3-Hydroxypropionyl-CoA <=> Propenoyl-CoA + H2O (R03045, EC 4.2.1.17). Catalysed by 3-hydroxyacyl-CoA dehydrogenase / enoyl-CoA hydratase / 3-hydroxybutyryl-CoA epimerase: L2Y97_09130.
  3-Oxopropanoate => Acetyl-CoA. 3-Oxopropanoate + CoA + NAD+ <=> Acetyl-CoA + CO2 + NADH + H+ (R00705, EC 1.2.1.18, 1.2.1.27). Catalysed by malonate-semialdehyde dehydrogenase (acetylating) / methylmalonate-semialdehyde dehydrogenase: L2Y97_03765.
  3-Oxopropanoate => Acetyl-CoA. 3-Oxopropanoate + CoA + NADP+ <=> Acetyl-CoA + CO2 + NADPH + H+ (R00706, EC 1.2.1.18). Catalysed by malonate-semialdehyde dehydrogenase (acetylating) / methylmalonate-semialdehyde dehydrogenase: L2Y97_03765.
  beta-Alanine <=> 3-Oxopropanoate. beta-Alanine + 2-Oxoglutarate <=> 3-Oxopropanoate + L-Glutamate (R00908, EC 2.6.1.19). Catalysed by 4-aminobutyrate aminotransferase / (S)-3-amino-2-methylpropionate transaminase / 5-aminovalerate transaminase: L2Y97_17410.
  beta-Alanine => Pantothenate. ATP + (R)-Pantoate + beta-Alanine <=> AMP + Diphosphate + Pantothenate (R02473, EC 6.3.2.1). Catalysed by pantoate--beta-alanine ligase: panC (L2Y97_14995).
  L-Aspartate => beta-Alanine. L-Aspartate <=> beta-Alanine + CO2 (R00489, EC 4.1.1.11). Catalysed by aspartate 1-decarboxylase: L2Y97_14990.

This pathway is beta-Alanine metabolism - Luteibacter aegosomatissinici.
KEGG pathway laeo00410
Class: Metabolism > Metabolism of other amino acids
